A KEGG organism pathway
Organism: Acidovorax ebreus (Prokaryotes > Bacteria > Betaproteobacteria > Diaphorobacter)
The steps and any description are KEGG's general ones. This genome's genes are matched to them by orthology.

## Reaction sequence 1
Step 1: L-Serine <=> O-Acetyl-L-serine. L-Serine + Acetyl-CoA <=> O-Acetyl-L-serine + CoA (R00586, EC 2.3.1.30). Catalysed by serine O-acetyltransferase: Dtpsy_0965.
Step 2: O-Acetyl-L-serine + Hydrogen sulfide => L-Cysteine. O-Acetyl-L-serine + Hydrogen sulfide <=> L-Cysteine + Acetate (R00897, EC 2.5.1.47). Catalysed by cysteine synthase: Dtpsy_2461, Dtpsy_3006.

## Reaction sequence 2 (genes listed for only part of it)
Step 1: L-Aspartate => 4-Phospho-L-aspartate. ATP + L-Aspartate <=> ADP + 4-Phospho-L-aspartate (R00480, EC 2.7.2.4). Catalysed by aspartate kinase: Dtpsy_2086.
Step 2: 4-Phospho-L-aspartate => L-Aspartate 4-semialdehyde. L-Aspartate 4-semialdehyde + Orthophosphate + NADP+ <=> 4-Phospho-L-aspartate + NADPH + H+ (R02291, EC 1.2.1.11). Catalysed by aspartate-semialdehyde dehydrogenase: Dtpsy_2588.
Step 3: L-Aspartate 4-semialdehyde <=> L-Homoserine. L-Homoserine + NAD+ <=> L-Aspartate 4-semialdehyde + NADH + H+ (R01773, EC 1.1.1.3). Catalysed by homoserine dehydrogenase: Dtpsy_0012, Dtpsy_2559. Alternatively: L-Homoserine + NADP+ <=> L-Aspartate 4-semialdehyde + NADPH + H+ (R01775, EC 1.1.1.3). Catalysed by homoserine dehydrogenase: Dtpsy_0012, Dtpsy_2559.
Step 4: L-Homoserine <=> O-Succinyl-L-homoserine. Succinyl-CoA + L-Homoserine <=> CoA + O-Succinyl-L-homoserine (R01777, EC 2.3.1.46). Catalysed by homoserine O-acetyltransferase/O-succinyltransferase: Dtpsy_3483.
Step 5: O-Succinyl-L-homoserine => L-Cystathionine. Reaction R03260. No gene is listed for this step.
Step 6: From the product of step 3: L-Homoserine => O-Phospho-L-homoserine. Reaction R01771. No gene is listed for this step.
Step 7: O-Phospho-L-homoserine => L-Cystathionine. Reaction R13363. No gene is listed for this step.
Step 8: L-Cystathionine => L-Homocysteine. L-Cystathionine + H2O <=> L-Homocysteine + Ammonia + Pyruvate (R01286, EC 4.4.1.13). Catalysed by cysteine-S-conjugate beta-lyase: Dtpsy_1601.
Step 9: L-Homocysteine => L-Methionine. 5-Methyltetrahydrofolate + L-Homocysteine <=> Tetrahydrofolate + L-Methionine (R00946, EC 2.1.1.13). Catalysed by 5-methyltetrahydrofolate--homocysteine methyltransferase: Dtpsy_0102, Dtpsy_0165. Alternatively: 5-Methyltetrahydropteroyltri-L-glutamate + L-Homocysteine <=> Tetrahydropteroyltri-L-glutamate + L-Methionine (R04405, EC 2.1.1.14). Catalysed by 5-methyltetrahydropteroyltriglutamate--homocysteine methyltransferase: Dtpsy_2084.

## Reaction sequence 3 (genes listed for only part of it)
Step 1: L-Methionine => S-Adenosyl-L-methionine. Orthophosphate + Diphosphate + S-Adenosyl-L-methionine <=> ATP + L-Methionine + H2O (R00177, EC 2.5.1.6). Catalysed by S-adenosylmethionine synthetase: Dtpsy_0683.
Step 2: S-Adenosyl-L-methionine => S-Adenosyl-L-homocysteine. Reaction R04858. No gene is listed for this step.
Step 3: S-Adenosyl-L-homocysteine => L-Homocysteine. S-Adenosyl-L-homocysteine + H2O <=> Adenosine + L-Homocysteine (R00192, EC 3.13.2.1). Catalysed by adenosylhomocysteinase: Dtpsy_0597.
Step 4: L-Serine + L-Homocysteine => L-Cystathionine. Reaction R01290. No gene is listed for this step.

## Further reactions
* S-Adenosyl-L-methionine => S-Adenosylmethioninamine. S-Adenosyl-L-methionine + H+ <=> S-Adenosylmethioninamine + CO2 (R00178, EC 4.1.1.50). Catalysed by S-adenosylmethionine decarboxylase: Dtpsy_0715.
* S-Adenosylmethioninamine => 5'-Methylthioadenosine. S-Adenosylmethioninamine + Putrescine <=> 5'-Methylthioadenosine + Spermidine (R01920, EC 2.5.1.16). Catalysed by spermidine synthase: Dtpsy_0714, Dtpsy_3446.
* 5'-Methylthioadenosine => 5-Methylthio-D-ribose. 5'-Methylthioadenosine + H2O <=> Adenine + 5-Methylthio-D-ribose (R01401, EC 3.2.2.9). Catalysed by adenosylhomocysteine nucleosidase: Dtpsy_3298.
* 5'-Methylthioadenosine => S-Methyl-5-thio-D-ribose 1-phosphate. 5'-Methylthioadenosine + Orthophosphate <=> Adenine + S-Methyl-5-thio-D-ribose 1-phosphate (R01402, EC 2.4.2.28). Catalysed by purine-nucleoside/S-methyl-5'-thioadenosine phosphorylase / adenosine deaminase: Dtpsy_1679.
* 4-Methylthio-2-oxobutanoic acid => L-Methionine. 4-Methylthio-2-oxobutanoic acid + L-Glutamate <=> L-Methionine + 2-Oxoglutarate (R07396, EC 2.6.1.57). Catalysed by aromatic-amino-acid transaminase: Dtpsy_1635.
* S-Adenosyl-L-homocysteine => S-Ribosyl-L-homocysteine. S-Adenosyl-L-homocysteine + H2O <=> S-Ribosyl-L-homocysteine + Adenine (R00194, EC 3.2.2.9). Catalysed by adenosylhomocysteine nucleosidase: Dtpsy_3298.
* Methanethiol => L-Methionine. O-Acetyl-L-homoserine + Methanethiol <=> L-Methionine + Acetate (R00651, EC 2.5.1.49). Catalysed by O-acetylhomoserine (thiol)-lyase: Dtpsy_1588, Dtpsy_2048, Dtpsy_3131.
* L-Homoserine => O-Acetyl-L-homoserine. Acetyl-CoA + L-Homoserine <=> CoA + O-Acetyl-L-homoserine (R01776, EC 2.3.1.31). Catalysed by homoserine O-acetyltransferase/O-succinyltransferase: Dtpsy_3483.
* O-Acetyl-L-homoserine => L-Homocysteine. O-Acetyl-L-homoserine + Hydrogen sulfide <=> L-Homocysteine + Acetate (R01287, EC 2.5.1.49). Catalysed by O-acetylhomoserine (thiol)-lyase: Dtpsy_1588, Dtpsy_2048, Dtpsy_3131.
* O-Acetyl-L-homoserine => L-Homocysteine. O-Acetyl-L-homoserine + Thiosulfate + Thioredoxin + H+ <=> L-Homocysteine + Sulfite + Thioredoxin disulfide + Acetate (R02026). Catalysed by O-acetylhomoserine (thiol)-lyase: Dtpsy_1588, Dtpsy_2048, Dtpsy_3131.
* 2-Oxobutanoate <=> (S)-2-Aminobutanoate. (S)-2-Aminobutanoate + 2-Oxoglutarate <=> 2-Oxobutanoate + L-Glutamate (R10991, EC 2.6.1.42). Catalysed by branched-chain amino acid aminotransferase: Dtpsy_0201.
* (S)-2-Aminobutanoate => gamma-L-Glutamyl-L-2-aminobutyrate. ATP + L-Glutamate + (S)-2-Aminobutanoate <=> ADP + Orthophosphate + gamma-L-Glutamyl-L-2-aminobutyrate (R10993, EC 6.3.2.2). Catalysed by glutamate---cysteine ligase: Dtpsy_1339, Dtpsy_3259.
* gamma-L-Glutamyl-L-2-aminobutyrate => Ophthalmate. ATP + gamma-L-Glutamyl-L-2-aminobutyrate + Glycine <=> ADP + Orthophosphate + Ophthalmate (R10994, EC 6.3.2.3). Catalysed by glutathione synthase: Dtpsy_3256.
* O-Succinyl-L-homoserine => L-Homocysteine. O-Succinyl-L-homoserine + Hydrogen sulfide <=> L-Homocysteine + Succinate (R01288, EC 2.5.1.-). Catalysed by O-succinylhomoserine sulfhydrylase: Dtpsy_2225.
* L-Cysteine <=> Pyruvate. L-Cysteine + H2O <=> Hydrogen sulfide + Pyruvate + Ammonia (R00782, EC 4.4.1.13). Catalysed by cysteine-S-conjugate beta-lyase: Dtpsy_1601.
* Mercaptopyruvate => Pyruvate. Mercaptopyruvate + Thioredoxin <=> Hydrogen sulfide + Pyruvate + Thioredoxin disulfide (R03105, EC 2.8.1.2). Catalysed by thiosulfate/3-mercaptopyruvate sulfurtransferase: Dtpsy_0951, Dtpsy_2054.
* L-Cystine => Thiocysteine. L-Cystine + H2O <=> Pyruvate + Ammonia + Thiocysteine (R02408, EC 4.4.1.13). Catalysed by cysteine-S-conjugate beta-lyase: Dtpsy_1601.
* L-Serine => Dehydroalanine. L-Serine <=> Dehydroalanine + H2O (R00590, EC 4.3.1.17). Catalysed by L-serine dehydratase: Dtpsy_0112.
* O-Phospho-L-serine <=> 3-Phosphonooxypyruvate. O-Phospho-L-serine + 2-Oxoglutarate <=> 3-Phosphonooxypyruvate + L-Glutamate (R04173, EC 2.6.1.52). Catalysed by phosphoserine aminotransferase: Dtpsy_1395.
* 3-Phosphonooxypyruvate <=> 3-Phospho-D-glycerate. 3-Phospho-D-glycerate + NAD+ <=> 3-Phosphonooxypyruvate + NADH + H+ (R01513, EC 1.1.1.95). Catalysed by D-3-phosphoglycerate dehydrogenase / 2-oxoglutarate reductase: Dtpsy_0792, Dtpsy_1729.
* O-Phospho-L-serine => L-Cysteine. O-Phospho-L-serine + Hydrogen sulfide <=> L-Cysteine + Orthophosphate (R07274, EC 2.5.1.47). Catalysed by cysteine synthase: Dtpsy_2461, Dtpsy_3006.
* 1-Aminocyclopropane-1-carboxylate => 2-Oxobutanoate. 1-Aminocyclopropane-1-carboxylate + H2O <=> 2-Oxobutanoate + Ammonia (R00997, EC 3.5.99.7). Catalysed by 1-aminocyclopropane-1-carboxylate deaminase: Dtpsy_3150.
* O-Acetyl-L-serine => S-Sulfo-L-cysteine. O-Acetyl-L-serine + Thiosulfate <=> S-Sulfo-L-cysteine + Acetate (R03132, EC 2.5.1.144). Catalysed by S-sulfo-L-cysteine synthase (O-acetyl-L-serine-dependent): Dtpsy_2386.
* (2R)-3-Sulfolactate <=> 3-Sulfopyruvate. (2R)-3-Sulfolactate + NAD+ <=> 3-Sulfopyruvate + NADH + H+ (R07136, EC 1.1.1.37). Catalysed by malate dehydrogenase: Dtpsy_2281.

This pathway is Cysteine and methionine metabolism - Acidovorax ebreus.
KEGG pathway dia00270
Class: Metabolism > Amino acid metabolism

Cysteine and methionine are sulfur-containing amino acids. Cysteine is synthesized from serine through different pathways in different organism groups. In bacteria and plants, cysteine is converted from serine (via acetylserine) by transfer of hydrogen sulfide. In animals, methionine-derived homocysteine is used as sulfur source and its condensation product with serine (cystathionine) is converted to cysteine. Cysteine is metabolized to pyruvate in multiple routes. Methionine is an essential amino acid, which animals cannot synthesize. In bacteria and plants, methionine is synthesized from aspartate. S-Adenosylmethionine (SAM), synthesized from methionine and ATP, is a methyl group donor in many important transfer reactions including DNA methylation for regulation of gene expression. SAM may also be used to regenerate methionine in the methionine salvage pathway.

## Modules complete in this genome
* Cysteine biosynthesis, serine => cysteine (M00021)
